Regulon: Araip.N6IZA targets (part 1 of 2)
Species: Arachis ipaensis
Database: PlantRegMap
Method: promoter motif matches that lie in conserved elements or pass the FunTFBS conservation filter

Targets with a functional binding site (FunTFBS) (1472):
Araip.001AN, Araip.0060U, Araip.00MDP, Araip.01KW3, Araip.01RC7, Araip.01TZE, Araip.023SU, Araip.024P3, Araip.02D91, Araip.03SFR, Araip.04Y8B, Araip.05GPN, Araip.05XXN, Araip.066L2, Araip.079D5, Araip.07C4G, Araip.07NCG, Araip.07S62, Araip.07WII, Araip.08S2Q, Araip.093NU, Araip.09B71, Araip.09ED6, Araip.0A64E, Araip.0AN9G,
Araip.0B1IX, Araip.0B1Y9, Araip.0BY3V, Araip.0CW1D, Araip.0D4EB, Araip.0DJ5J, Araip.0F5DZ, Araip.0GG4Y, Araip.0IV4X, Araip.0JY1B, Araip.0LA9D, Araip.0LJ0X, Araip.0Q8IW, Araip.0RA9U, Araip.0SL9L, Araip.0U07W, Araip.0U4IT, Araip.0U7T7, Araip.0U8TC, Araip.0UE2T, Araip.0V849, Araip.0W88B, Araip.0WB46, Araip.0XA60, Araip.0Z2N5,
Araip.0Z7H8, Araip.11SIA, Araip.125I6, Araip.12A3Y, Araip.12HCH, Araip.145IN, Araip.14LC2, Araip.14Y2S, Araip.155L3, Araip.15A3P, Araip.1626V, Araip.1647R, Araip.165AU, Araip.16EI2, Araip.16F3N, Araip.17N8L, Araip.17PG7, Araip.17PIN, Araip.17ZV3, Araip.18PWY, Araip.19KXY, Araip.1A4HT, Araip.1AR5V, Araip.1AT57, Araip.1BP5E,
Araip.1BW2Z, Araip.1C4CW, Araip.1E1W9, Araip.1FE4P, Araip.1G3ZP, Araip.1GB59, Araip.1H2FT, Araip.1HV1C, Araip.1J1QP, Araip.1J28K, Araip.1K1BT, Araip.1KF3B, Araip.1LA75, Araip.1ML5Q, Araip.1MS7W, Araip.1Q6X0, Araip.1Q8PX, Araip.1R43P, Araip.1U5BB, Araip.1Y0FU, Araip.1Y2TY, Araip.1Z5RF, Araip.20KB9, Araip.211V1, Araip.217TR,
Araip.21FMI, Araip.21H8I, Araip.21ZQM, Araip.222D3, Araip.22RVX, Araip.22SA0, Araip.2361I, Araip.24C0M, Araip.254CS, Araip.25AA9, Araip.25B03, Araip.25KL7, Araip.27X1B, Araip.29KUE, Araip.29WLV, Araip.29YPW, Araip.2A9YP, Araip.2C4GY, Araip.2CB81, Araip.2D919, Araip.2E1EV, Araip.2E7NL, Araip.2F3TL, Araip.2FA65, Araip.2I17C,
Araip.2I7WK, Araip.2JL1R, Araip.2K9VD, Araip.2KC4D, Araip.2L7Z5, Araip.2PV38, Araip.2SE5Z, Araip.2T40G, Araip.2U63X, Araip.2VK2R, Araip.2WV30, Araip.2Y7I4, Araip.2ZD7B, Araip.2ZM4G, Araip.2ZN3C, Araip.30SRM, Araip.32BMQ, Araip.32E1J, Araip.32U31, Araip.33PYF, Araip.33TAA, Araip.34D6V, Araip.35A20, Araip.36J4Y, Araip.36RIF,
Araip.37B26, Araip.37C1X, Araip.387TH, Araip.38KWX, Araip.3A6UX, Araip.3B5FU, Araip.3CL97, Araip.3DN9J, Araip.3E86P, Araip.3GT2G, Araip.3IB6L, Araip.3K50N, Araip.3L1PS, Araip.3LR0U, Araip.3M1WU, Araip.3N5UE, Araip.3PJ33, Araip.3Q4IK, Araip.3Q92W, Araip.3S8F9, Araip.3TX6Y, Araip.3V9YR, Araip.3VS2F, Araip.3X7VM, Araip.3YI3V,
Araip.3YS0S, Araip.40NG2, Araip.413XT, Araip.41I3N, Araip.428N7, Araip.42ZS4, Araip.43DCR, Araip.44VYU, Araip.452AM, Araip.45JH8, Araip.4651R, Araip.46U9C, Araip.46VB5, Araip.47EM1, Araip.47LJN, Araip.47VBZ, Araip.47YQM, Araip.4C6Y1, Araip.4CP33, Araip.4DP2E, Araip.4E61M, Araip.4E7WJ, Araip.4F069, Araip.4F3WA, Araip.4GV9R,
Araip.4H0IN, Araip.4H12E, Araip.4J6FI, Araip.4JA2X, Araip.4LY14, Araip.4M085, Araip.4M4EM, Araip.4N15D, Araip.4P18L, Araip.4PC2S, Araip.4S4ZY, Araip.4S8L2, Araip.4US9L, Araip.4V3JQ, Araip.4X4MZ, Araip.4X5QN, Araip.4Y2LM, Araip.4Z7UA, Araip.50WH4, Araip.51AQW, Araip.51LK9, Araip.51XF1, Araip.531CJ, Araip.55MN4, Araip.55QND,
Araip.55WJR, Araip.56LBV, Araip.57ZZX, Araip.58ESP, Araip.59E1I, Araip.59PUH, Araip.59RAM, Araip.5B0YH, Araip.5C3EJ, Araip.5C47R, Araip.5F3C7, Araip.5GM3X, Araip.5HP4H, Araip.5HT4Y, Araip.5J704, Araip.5K2MS, Araip.5KN79, Araip.5M853, Araip.5MF6L, Araip.5N5II, Araip.5P7RG, Araip.5RS6R, Araip.5S304, Araip.5SE4P, Araip.5TB6K,
Araip.5WM90, Araip.5WS5K, Araip.5XV5W, Araip.60E4I, Araip.60QH4, Araip.60R7H, Araip.6125S, Araip.61T02, Araip.63A67, Araip.63JS7, Araip.64G4K, Araip.65N5L, Araip.66VDA, Araip.66YDI, Araip.67C1Y, Araip.67MRU, Araip.6811R, Araip.686TC, Araip.68SYR, Araip.69F5Y, Araip.6A4TW, Araip.6BX1R, Araip.6D36H, Araip.6E3GQ, Araip.6EA1G,
Araip.6FE68, Araip.6FH8T, Araip.6H516, Araip.6K2ZY, Araip.6L2F2, Araip.6M62W, Araip.6M70V, Araip.6M76J, Araip.6N3M4, Araip.6NZ59, Araip.6PJ8B, Araip.6QS7I, Araip.6S98A, Araip.6VR42, Araip.6X1MS, Araip.6X7DN, Araip.6ZT9G, Araip.6ZY89, Araip.71AFM, Araip.71NEU, Araip.72F7T, Araip.73RIW, Araip.750HF, Araip.75B5J, Araip.75CSJ,
Araip.75IHA, Araip.75MZ6, Araip.75ZGZ, Araip.76DPT, Araip.77C94, Araip.77CDS, Araip.78IC0, Araip.7B7QT, Araip.7C64M, Araip.7C9L6, Araip.7C9NC, Araip.7CA6N, Araip.7D071, Araip.7DL1X, Araip.7HH1H, Araip.7I55R, Araip.7K2XW, Araip.7KT8S, Araip.7L4UM, Araip.7N2TS, Araip.7N99V, Araip.7P3GY, Araip.7P43X, Araip.7QP65, Araip.7R9ES,
Araip.7U990, Araip.7XR4A, Araip.7YB9B, Araip.80B25, Araip.80W6T, Araip.80Y3N, Araip.8195A, Araip.82RL7, Araip.837LF, Araip.84ACM, Araip.85GCH, Araip.85GW5, Araip.86AI0, Araip.86MAL, Araip.872NE, Araip.87JZI, Araip.87M6M, Araip.88WSL, Araip.89AKE, Araip.89MY9, Araip.8AS8B, Araip.8BB4D, Araip.8D2WZ, Araip.8ER40, Araip.8F6W2,
Araip.8G34G, Araip.8GW84, Araip.8H3LV, Araip.8J1NS, Araip.8J6CU, Araip.8L8QE, Araip.8M10I, Araip.8MC16, Araip.8MM95, Araip.8PX5J, Araip.8Q1EL, Araip.8Q4R4, Araip.8QE72, Araip.8R6NH, Araip.8X2GG, Araip.8YU29, Araip.8Z53B, Araip.908FR, Araip.913KX, Araip.91RV8, Araip.92AJE, Araip.92BTQ, Araip.92EUJ, Araip.92Q2X, Araip.94H7R,
Araip.95IJ3, Araip.975R6, Araip.97XAF, Araip.98G5D, Araip.98N5S, Araip.99I63, Araip.99K9M, Araip.99PM4, Araip.99YGJ, Araip.9A5TA, Araip.9A6ZR, Araip.9AX2L, Araip.9B59M, Araip.9B7I5, Araip.9CF17, Araip.9D01R, Araip.9D1B8, Araip.9I6MP, Araip.9J3XI, Araip.9JP9R, Araip.9K8IZ, Araip.9M0VE, Araip.9M15N, Araip.9MB7S, Araip.9P522,
Araip.9R5TW, Araip.9RU7M, Araip.9SX61, Araip.9TT9H, Araip.9U0EZ, Araip.9V46Z, Araip.9VV1K, Araip.9W0QH, Araip.9W150, Araip.9W5LE, Araip.9WM3A, Araip.9X99T, Araip.9X9AL, Araip.9ZI1I, Araip.9ZV2X, Araip.A1E81, Araip.A1KWI, Araip.A1XK8, Araip.A2ZFY, Araip.A4NVM, Araip.A58ZT, Araip.A5V7C, Araip.A5VVE, Araip.A5Z2M, Araip.A6F54,
Araip.A6R8X, Araip.A74JQ, Araip.A7AX2, Araip.A7BN4, Araip.A7H6K, Araip.A81Z5, Araip.A830F, Araip.A8Y1N, Araip.A9AJW, Araip.AAI0P, Araip.AFI0R, Araip.AGG73, Araip.AL44I, Araip.AL63T, Araip.AMZ21, Araip.AQ014, Araip.AQR58, Araip.AR8PA, Araip.ASJ70, Araip.ATP0U, Araip.AU1XF, Araip.AU9H9, Araip.AUQ13, Araip.AWD5S, Araip.AWR9N,
Araip.AZ45D, Araip.B082X, Araip.B0DA9, Araip.B0ISR, Araip.B0RQS, Araip.B188M, Araip.B2IZE, Araip.B37W0, Araip.B3H24, Araip.B4DCW, Araip.B4UFU, Araip.B4VYR, Araip.B5K62, Araip.B6F4A, Araip.B6USA, Araip.B73E0, Araip.B817E, Araip.B845V, Araip.B8RZP, Araip.B99VL, Araip.B9KF3, Araip.BC99A, Araip.BCA1E, Araip.BCN6D, Araip.BE2FC,
Araip.BEV83, Araip.BF05V, Araip.BFM45, Araip.BG1YH, Araip.BGK8H, Araip.BHA1Z, Araip.BII8M, Araip.BIY7X, Araip.BJU74, Araip.BKS1A, Araip.BQZ78, Araip.BR64V, Araip.BS8H7, Araip.BU7UI, Araip.BVD21, Araip.BXK4L, Araip.BZ4NA, Araip.C1B56, Araip.C1BT9, Araip.C1EVE, Araip.C1KC3, Araip.C2ULI, Araip.C2XFC, Araip.C2Y44, Araip.C34P5,
Araip.C3S8B, Araip.C3UV3, Araip.C41UM, Araip.C53V2, Araip.C5CA0, Araip.C6CNQ, Araip.C6EWH, Araip.C6MS8, Araip.C70HN, Araip.C7K4J, Araip.C8WKU, Araip.C92HZ, Araip.C9TAU, Araip.C9ZKH, Araip.CAS5B, Araip.CBT0Y, Araip.CF2W6, Araip.CFU6K, Araip.CG626, Araip.CG9IF, Araip.CH8F6, Araip.CJ248, Araip.CJH9T, Araip.CK179, Araip.CM6IQ,
Araip.CMK02, Araip.CNS24, Araip.CP32C, Araip.CQY6V, Araip.CRY2M, Araip.CS91E, Araip.CSD26, Araip.CTQ0H, Araip.CV75M, Araip.CV94V, Araip.CW9M8, Araip.CXB00, Araip.CZ54N, Araip.D2M95, Araip.D2YEW, Araip.D2YT9, Araip.D3EXS, Araip.D61N3, Araip.D6XCT, Araip.D820P, Araip.D83BQ, Araip.D8XCD, Araip.D9ILI, Araip.D9NVL, Araip.DB4YJ,
Araip.DB7VH, Araip.DBW8P, Araip.DC1Z1, Araip.DF0SC, Araip.DH7HI, Araip.DIQ3Q, Araip.DK9DJ, Araip.DM145, Araip.DNL7I, Araip.DNR0H, Araip.DQG2N, Araip.DT0PI, Araip.DTE4E, Araip.DTY0F, Araip.DW29V, Araip.DXU98, Araip.DY0FE, Araip.DY239, Araip.E0DRL, Araip.E0XSD, Araip.E1NZL, Araip.E24Q0, Araip.E291T, Araip.E2JWL, Araip.E31CJ,
Araip.E3728, Araip.E3VCI, Araip.E472Z, Araip.E5NHA, Araip.E6220, Araip.E7JWF, Araip.E7TT5, Araip.E8ET3, Araip.E8X3Y, Araip.EAG3Y, Araip.EF6DR, Araip.EG0WJ, Araip.EG6E5, Araip.EH7D6, Araip.EHB29, Araip.EI66G, Araip.EJZ00, Araip.EKC8G, Araip.ELG1V, Araip.EN37W, Araip.EN4UY, Araip.ENB6Y, Araip.EQA46, Araip.EQB9T, Araip.ERJ79,
Araip.ERZ5M, Araip.EVL3M, Araip.EW0MC, Araip.EY6KD, Araip.EZ6WD, Araip.EZA2N, Araip.F0XBV, Araip.F11A4, Araip.F1QDC, Araip.F2C6N, Araip.F3F2F, Araip.F3MGN, Araip.F47JU, Araip.F53Y0, Araip.F55CM, Araip.F5ZQ4, Araip.F6824, Araip.F6GTX, Araip.F77JF, Araip.F836A, Araip.F86X8, Araip.F8CZF, Araip.F9HUY, Araip.FB3GC, Araip.FB87S,
Araip.FC11X, Araip.FC5PA, Araip.FD6AI, Araip.FG09W, Araip.FG5GV, Araip.FGD23, Araip.FGY3Y, Araip.FJ617, Araip.FK755, Araip.FLA0E, Araip.FM4II, Araip.FN0M9, Araip.FNA76, Araip.FNF5N, Araip.FR39D, Araip.FR6JP, Araip.FSR01, Araip.FT6S0, Araip.FUG09, Araip.FW6V3, Araip.FW7VB, Araip.FWI8K, Araip.FZ5NH, Araip.G07GI, Araip.G0878,
Araip.G0NVM, Araip.G19NJ, Araip.G1DSL, Araip.G1GMX, Araip.G1K2Q, Araip.G1MI7, Araip.G3A69, Araip.G4KTQ, Araip.G4N41, Araip.G4PE5, Araip.G4U9V, Araip.G5PIH, Araip.G60FY, Araip.G7Z10, Araip.G83E9, Araip.G8H3T, Araip.G982V, Araip.G992G, Araip.GAY3H, Araip.GEB4W, Araip.GGL85, Araip.GGP20, Araip.GHK6Z, Araip.GHY0P, Araip.GI3ES,
Araip.GIP59, Araip.GJE9Q, Araip.GJQ0K, Araip.GK73E, Araip.GLD4G, Araip.GM6C7, Araip.GMJ7H, Araip.GMN62, Araip.GN7IX, Araip.GND3E, Araip.GVI8N, Araip.GVS5J, Araip.GY0P0, Araip.GZ37K, Araip.GZ79T, Araip.H04YZ, Araip.H05LU, Araip.H101I, Araip.H2JA3, Araip.H37D8, Araip.H3P5V, Araip.H3SC7, Araip.H4UE8, Araip.H591X, Araip.H5C9H,
Araip.H5LMW, Araip.H5RES, Araip.H63VP, Araip.H6BDK, Araip.H87IF, Araip.H8FLS, Araip.H8NAB, Araip.H8W0A, Araip.H9IW2, Araip.H9YL4, Araip.HA1N2, Araip.HCK5K, Araip.HD07R, Araip.HF3MP, Araip.HFG0I, Araip.HGD3E, Araip.HGI6C, Araip.HGX2S, Araip.HH7T0, Araip.HI36M, Araip.HIJ9F, Araip.HK5L7, Araip.HQ0LM, Araip.HQ9VR, Araip.HSY5N,
Araip.HW6D6, Araip.HX3N0, Araip.HZ3IW, Araip.HZ9KC, Araip.HZD2I, Araip.I1815, Araip.I19GZ, Araip.I42G5, Araip.I45UH, Araip.I46QR, Araip.I473K, Araip.I4EZJ, Araip.I4FRD, Araip.I4KCL, Araip.I5V6P, Araip.I5WRQ, Araip.I7LMT, Araip.I94V5, Araip.IBG9E, Araip.ID57Z, Araip.ID9SB, Araip.IE3S4, Araip.IHM6Q, Araip.IID88, Araip.IJ0FX,
Araip.IJ9F5, Araip.IK0A3, Araip.IK3M2, Araip.IL0KC, Araip.IM8TE, Araip.IN8ZX, Araip.IP8F5, Araip.IP8SP, Araip.IPN6B, Araip.IPV2S, Araip.ITE5C, Araip.IU7TG, Araip.IV0J9, Araip.IZ27R, Araip.IZ69Y, Araip.J0SSB, Araip.J3RM3, Araip.J400H, Araip.J4DQI, Araip.J51D9, Araip.J57WK, Araip.J5JWC, Araip.J6CZK, Araip.J6D06, Araip.J7ALH,
Araip.J8JRL, Araip.J8WL7, Araip.J8YUW, Araip.JB4PG, Araip.JC1WY, Araip.JD5VD, Araip.JDL4L, Araip.JDU83, Araip.JEH3U, Araip.JEN04, Araip.JFK7U, Araip.JG6CB, Araip.JG79U, Araip.JH1AW, Araip.JH5EH, Araip.JJW3C, Araip.JK8W3, Araip.JLZ8T, Araip.JNW7G, Araip.JR7JD, Araip.JRQ56, Araip.JRS7H, Araip.JRV8K, Araip.JS56P, Araip.JS7FE,
Araip.JTN8C, Araip.JTV7J, Araip.JU295, Araip.JUX9V, Araip.JV5S5, Araip.JW0IJ, Araip.JW8ZC, Araip.JWL7L, Araip.JXN07, Araip.JZ2MI, Araip.K0CYD, Araip.K0ECG, Araip.K1MSZ, Araip.K1TFX, Araip.K3EFY, Araip.K4K8V, Araip.K58X9, Araip.K6B0A, Araip.K6ZMV, Araip.K73PR, Araip.K79DU, Araip.K7HA1, Araip.K8MF5, Araip.K9N8D, Araip.K9XF4,
Araip.KA626, Araip.KBI5C, Araip.KBU2Q, Araip.KBY3P, Araip.KD0LL, Araip.KD7KV, Araip.KDH9N, Araip.KEP6V, Araip.KEZ9T, Araip.KF2FW, Araip.KF3PU, Araip.KF8QF, Araip.KH29R, Araip.KKI42, Araip.KL1XX, Araip.KL306, Araip.KLB3I, Araip.KMY1I, Araip.KN052, Araip.KNL8J, Araip.KQ45Q, Araip.KR9JU, Araip.KRU21, Araip.KS3PS, Araip.KS91F,
Araip.KUG1C, Araip.KUX8J, Araip.KV06V, Araip.KVV1P, Araip.KVY6T, Araip.KW8H9, Araip.KWC0F, Araip.L0EI1, Araip.L0PRC, Araip.L1MJA, Araip.L1QD7, Araip.L2A6C, Araip.L2L5B, Araip.L2Y6E, Araip.L38X1, Araip.L3H88, Araip.L5CJ5, Araip.L5QLD, Araip.L6IUS, Araip.L6NCC, Araip.L6R3X, Araip.L79BX, Araip.L7EJI, Araip.L7GWC, Araip.L8U1N,
Araip.L8U3T, Araip.LBW0X, Araip.LBY97, Araip.LC3XS, Araip.LD5UC, Araip.LEP4V, Araip.LH96N, Araip.LIR2P, Araip.LJ1YI, Araip.LK7AJ, Araip.LN2YF, Araip.LN689, Araip.LNT1B, Araip.LR314, Araip.LT49G, Araip.LTL9X, Araip.LUT50, Araip.LUW4R, Araip.LVU98, Araip.LVU9Z, Araip.LX8S6, Araip.LY4YJ, Araip.LZ05E, Araip.LZR9B, Araip.M1B8E,
Araip.M2271, Araip.M2EF2, Araip.M2GWH, Araip.M2GYW, Araip.M2HVA, Araip.M3BQV, Araip.M3GRQ, Araip.M4152, Araip.M4UMJ, Araip.M5E56, Araip.M6QF5, Araip.M6R3N, Araip.M6SSE, Araip.M6WYG, Araip.M7E1H, Araip.M7Q29, Araip.M8IRH, Araip.M91DZ, Araip.M9H9S, Araip.MA4PK, Araip.ME03U, Araip.ME04K, Araip.MF1JT, Araip.MF2TI, Araip.MF9TE,
Araip.MG5MI, Araip.MHZ9E, Araip.MIL8Q, Araip.MJ7YV, Araip.MJ8JV, Araip.MKK8M, Araip.MKP94, Araip.MKS2J, Araip.ML2E6, Araip.MP5X1, Araip.MQ30F, Araip.MR2TJ, Araip.MR753, Araip.MW2PE, Araip.MWB9H, Araip.MXY7L, Araip.MY3XD, Araip.MY99A, Araip.N0DTV, Araip.N19AG, Araip.N1KVL, Araip.N272T, Araip.N2CZD, Araip.N2G5P, Araip.N2IYE,
Araip.N37QM, Araip.N38KY, Araip.N3NWL, Araip.N3W5S, Araip.N4LT7, Araip.N54GH, Araip.N5FE3, Araip.N80VQ, Araip.N8EGT, Araip.N8HHR, Araip.N8W87, Araip.NCB88, Araip.NDM7B, Araip.NFR0E, Araip.NH848, Araip.NH8GX, Araip.NHN1D, Araip.NI56F, Araip.NJ5PC, Araip.NKQ1H, Araip.NLK27, Araip.NML6W, Araip.NMM8V, Araip.NN7I9, Araip.NNT6D,
Araip.NQY2X, Araip.NU2XV, Araip.NV4Z5, Araip.NXE7U, Araip.NY7WK, Araip.NYY6P, Araip.NZ5TE, Araip.NZH0U, Araip.P2BEY, Araip.P2S3T, Araip.P3AY9, Araip.P3N5L, Araip.P3X4Z, Araip.P4Q4E, Araip.P53QL, Araip.P55C3, Araip.P5GSM, Araip.P6025, Araip.P6XMU, Araip.P76ZD, Araip.PA4LD, Araip.PAJ8C, Araip.PB55B, Araip.PB567, Araip.PBJ97,
Araip.PC6TH, Araip.PC89C, Araip.PCB11, Araip.PDH4D, Araip.PDS2Q, Araip.PE3Y1, Araip.PE5ZI, Araip.PF19Z, Araip.PF1MQ, Araip.PF6UI, Araip.PFR0R, Araip.PG7W4, Araip.PGL49, Araip.PGQ7W, Araip.PH2FC, Araip.PHQ92, Araip.PJ16E, Araip.PK1J3, Araip.PMF1S, Araip.PR65P, Araip.PTN9R, Araip.PU0FS, Araip.PU5EV, Araip.PUP5G, Araip.PZ1BD,
Araip.PZC9Q, Araip.Q0183, Araip.Q1BR2, Araip.Q1JY0, Araip.Q1UQI, Araip.Q1XVU, Araip.Q2Z6R, Araip.Q36GV, Araip.Q3DGS, Araip.Q4ECM, Araip.Q4X0U, Araip.Q52B0, Araip.Q5AP6, Araip.Q5JGE, Araip.Q5L8G, Araip.Q5U4J, Araip.Q5YJ3, Araip.Q65SS, Araip.Q6KXG, Araip.Q6V99, Araip.Q749D, Araip.Q7QMB, Araip.Q806M, Araip.Q85BZ, Araip.Q86DK,
Araip.Q887A, Araip.Q8TEG, Araip.Q9BA1, Araip.QB13B, Araip.QC6BH, Araip.QE28C, Araip.QF21H, Araip.QGL9N, Araip.QGU80, Araip.QJ6DW, Araip.QKC0U, Araip.QL4LD, Araip.QP89C, Araip.QRE1W, Araip.QRT3N, Araip.QS7JY, Araip.QS8ER, Araip.QU8Y1, Araip.QW087, Araip.QW92Z, Araip.QYM9W, Araip.R0KZE, Araip.R0QS3, Araip.R1AW2, Araip.R1DKZ,
Araip.R1FST, Araip.R1QGC, Araip.R2KK0, Araip.R32EF, Araip.R34I7, Araip.R36GL, Araip.R39EK, Araip.R3TVX, Araip.R54U3, Araip.R56T8, Araip.R5FYB, Araip.R6LLN, Araip.R6SRV, Araip.R8A3S, Araip.R8SCL, Araip.R8WCI, Araip.R93ZB, Araip.R9GV6, Araip.RAV39, Araip.RB7C2, Araip.RBV5T, Araip.RDY0K, Araip.RE11A, Araip.RE86H, Araip.RFU26,
Araip.RH22Z, Araip.RI8J7, Araip.RIA4E, Araip.RID67, Araip.RKC4S, Araip.RL3D3, Araip.RM5G5, Araip.RSM1K, Araip.RWJ5V, Araip.RWW1V, Araip.RXY4E, Araip.S0TNW, Araip.S2EC0, Araip.S2EF1, Araip.S2MVC, Araip.S32DX, Araip.S32V5, Araip.S3E5L, Araip.S3EH1, Araip.S43AV, Araip.S4KNL, Araip.S4N03, Araip.S4N8U, Araip.S4R2R, Araip.S5590,
Araip.S5AXP, Araip.S5MPL, Araip.S5Q3A, Araip.S5V38, Araip.S6QYA, Araip.S7427, Araip.S7SLR, Araip.S8M2R, Araip.S90FS, Araip.S95J4, Araip.SA4AT, Araip.SB1US, Araip.SCN43, Araip.SCT4C, Araip.SD3NU, Araip.SD4UW, Araip.SE5K6, Araip.SE9DS, Araip.SF964, Araip.SFD3C, Araip.SG870, Araip.SGE2X, Araip.SH9B1, Araip.SID2L, Araip.SJW9P,
Araip.SK3SZ, Araip.SL0IV, Araip.SLU04, Araip.SM08A, Araip.SM2A7, Araip.SMI4I, Araip.SMQ66, Araip.SN095, Araip.SQW86, Araip.SS4HT, Araip.SU28H, Araip.SWJ2N, Araip.SX8UV, Araip.SZ14I, Araip.SZ4VC, Araip.T09RD, Araip.T11TI, Araip.T1644, Araip.T1NAP, Araip.T1WVL, Araip.T2RUM, Araip.T38YK, Araip.T3E1N, Araip.T3L7M, Araip.T3MTJ,
Araip.T3PT5, Araip.T3ZQV, Araip.T4ETY, Araip.T4NSI, Araip.T5IRH, Araip.T69DJ, Araip.T6FRX, Araip.T7RN5, Araip.T8VVL, Araip.T9WU6, Araip.TCC2K, Araip.TE0TX, Araip.TF2XM, Araip.TG21P, Araip.TGK8L, Araip.TH7G0, Araip.TH8CG, Araip.TH9MV, Araip.TI680, Araip.TJ48Q, Araip.TKQ3Z, Araip.TLL5M, Araip.TLW99, Araip.TN1HS, Araip.TQ279,
Araip.TQN5A, Araip.TR27J, Araip.TRR5D, Araip.TSC1G, Araip.TTH10, Araip.TTH4T, Araip.TU273, Araip.TVP4Z, Araip.TX9CP, Araip.U07PR, Araip.U0GR3, Araip.U1VAJ, Araip.U2A53, Araip.U2KEA, Araip.U2M8L, Araip.U2S9Q, Araip.U3WWR, Araip.U4B4P, Araip.U4S44, Araip.U4S4B, Araip.U4VFI, Araip.U5JM0, Araip.U6ER1, Araip.U701X, Araip.U74UJ,
Araip.U752E, Araip.U7HDR, Araip.U7YWR, Araip.U7Z2K, Araip.U8SW2, Araip.U9YQ5, Araip.UB4NA, Araip.UB71V, Araip.UB7JK, Araip.UBF68, Araip.UD7RQ, Araip.UD85P, Araip.UHM0G, Araip.UI2R0, Araip.UI7A5, Araip.UKG53, Araip.UN40W, Araip.UPW51, Araip.UR767, Araip.UT2V4, Araip.UV61I, Araip.UVA5N, Araip.UW7I0, Araip.UX2HK, Araip.UX456,
Araip.UZ67R, Araip.V01DQ, Araip.V03QF, Araip.V05JV, Araip.V1J03, Araip.V29F9, Araip.V2PZ0, Araip.V2QC7, Araip.V2ZM1, Araip.V37MH, Araip.V3GZS, Araip.V3I23, Araip.V5VSU, Araip.V6A1V, Araip.V7HEJ, Araip.V7MKS, Araip.V7P4G, Araip.V7VQU, Araip.V8ILA, Araip.V8WFA, Araip.V90TX, Araip.V9KXJ, Araip.VB2WC, Araip.VC1PN, Araip.VCN0P,
Araip.VG1UA, Araip.VG2TJ, Araip.VH64W, Araip.VIE9M, Araip.VJB81, Araip.VL06X, Araip.VN7T4, Araip.VNH9W, Araip.VS9DN, Araip.VVJ9F, Araip.VW0LP, Araip.VZ64L, Araip.VZG69, Araip.VZW28, Araip.VZW7E, Araip.W08NK, Araip.W0J2L, Araip.W27DG, Araip.W2C9M, Araip.W2FAF, Araip.W2QM3, Araip.W38WZ, Araip.W3BZX, Araip.W48V2, Araip.W4QF8,
Araip.W50YA, Araip.W5ZK1, Araip.W6JMB, Araip.W6ZVI, Araip.W7NUY, Araip.W7S85, Araip.W7VQM, Araip.W9CUP, Araip.W9LDE, Araip.WA4G7, Araip.WBC05, Araip.WC8YK, Araip.WE8AY, Araip.WF0M2, Araip.WF833, Araip.WG7TH, Araip.WG8PF, Araip.WHL9Y, Araip.WIG6Z, Araip.WJ6IJ, Araip.WKG50, Araip.WKQ5G, Araip.WL13N, Araip.WL5P9, Araip.WNB95,
Araip.WP0UJ, Araip.WP1GX, Araip.WP8L7, Araip.WQ67S, Araip.WQD0Q, Araip.WQG5H, Araip.WR84Y, Araip.WT3SV, Araip.WT5FY, Araip.WU7FZ, Araip.WW2W4, Araip.WWE5Q, Araip.WY5JN, Araip.WYT35, Araip.X0F2S, Araip.X10KQ, Araip.X2670, Araip.X2LP4, Araip.X2VEU, Araip.X2W73, Araip.X443P, Araip.X4I37, Araip.X4N9F, Araip.X5J07, Araip.X69LT,
Araip.X6HKJ, Araip.X6QTM, Araip.X7I64, Araip.X7P83, Araip.X7Z10, Araip.X9MCL, Araip.X9PEU, Araip.XA6QM, Araip.XB2RF, Araip.XB9J9, Araip.XEB47, Araip.XF159, Araip.XF870, Araip.XH981, Araip.XI6R7, Araip.XJ5W0, Araip.XJM6P, Araip.XK6YL, Araip.XNS39, Araip.XP5VQ, Araip.XPE0S, Araip.XPK3R, Araip.XR1MP, Araip.XS0LX, Araip.XS8K8,
Araip.XT2W3, Araip.XT7UB, Araip.XVI7X, Araip.XXN99, Araip.XY6DA, Araip.Y12VP, Araip.Y1DIL, Araip.Y2KG3, Araip.Y2T0L, Araip.Y2XCN, Araip.Y38S8, Araip.Y3DX3, Araip.Y3MEG, Araip.Y5APX, Araip.Y6DDE, Araip.Y6FTL, Araip.Y6P2P, Araip.Y6W0P, Araip.Y74Z9, Araip.Y8BCN, Araip.Y9AEW, Araip.YB9B0, Araip.YBY9J, Araip.YC14V, Araip.YE19N,
Araip.YGQ0B, Araip.YGW6A, Araip.YH2FD, Araip.YHZ7S, Araip.YK09Y, Araip.YKA6D, Araip.YKH3A, Araip.YL02L, Araip.YMT1Q, Araip.YRA5M, Araip.YS13X, Araip.YS3X1, Araip.YS9FA, Araip.YT59H, Araip.YTI2L, Araip.YZ3PK, Araip.Z0NYN, Araip.Z17SR, Araip.Z1BSJ, Araip.Z1ECP, Araip.Z1R94, Araip.Z2A7C, Araip.Z35UT, Araip.Z39NZ, Araip.Z3JP5,
Araip.Z3L1S, Araip.Z436N, Araip.Z47KN, Araip.Z4ICH, Araip.Z50CZ, Araip.Z5G6Y, Araip.Z60CR, Araip.Z6CDS, Araip.Z6S2H, Araip.Z7AHD, Araip.Z7NW6, Araip.Z7RLS, Araip.Z8ES3, Araip.Z8WL1, Araip.Z9DD3, Araip.ZA2G7, Araip.ZB9EL, Araip.ZC0IV, Araip.ZC7KD, Araip.ZCE2V, Araip.ZDT79, Araip.ZEF2F, Araip.ZGK4D, Araip.ZH9GA, Araip.ZI03B,
Araip.ZI7LB, Araip.ZJ6WL, Araip.ZJN98, Araip.ZKI33, Araip.ZLC7F, Araip.ZLV9Y, Araip.ZM608, Araip.ZM731, Araip.ZM8I6, Araip.ZMG17, Araip.ZPW0R, Araip.ZQ5XU, Araip.ZQB6E, Araip.ZQM7R, Araip.ZS0YZ, Araip.ZSM5V, Araip.ZV06F, Araip.ZV8CJ, Araip.ZVU0Z, Araip.ZYZ4W, Araip.ZZ5S6, Araip.ZZ77A

Targets with a motif in a conserved element (1710):
Araip.007QB, Araip.00FG1, Araip.0178A, Araip.01AT6, Araip.01FEX, Araip.01GAL, Araip.02980, Araip.02BZC, Araip.02H3W, Araip.02LQ0, Araip.03Q00, Araip.03WTF, Araip.0427K, Araip.0501Y, Araip.054KN, Araip.0675S, Araip.06TYZ, Araip.07QVC, Araip.08Q1S, Araip.09LNU, Araip.09U9X, Araip.0B5V2, Araip.0BF56, Araip.0BU95, Araip.0C3W7,
Araip.0CI34, Araip.0D7B5, Araip.0E20A, Araip.0E4NV, Araip.0FE7Y, Araip.0GM4I, Araip.0K2CK, Araip.0K8H9, Araip.0N9JC, Araip.0P3RJ, Araip.0P7C7, Araip.0P7RI, Araip.0PS9V, Araip.0QT26, Araip.0RR55, Araip.0RS31, Araip.0T8DC, Araip.0W3FE, Araip.0WD88, Araip.0WQ3I, Araip.0X7ZE, Araip.0Y0MB, Araip.0YB7K, Araip.10BCN, Araip.10W50,
Araip.10Z28, Araip.1196H, Araip.11A9H, Araip.11TYZ, Araip.12BUQ, Araip.12IR2, Araip.12RXW, Araip.12YZL, Araip.132QM, Araip.13BMY, Araip.13JEH, Araip.13K29, Araip.13VTA, Araip.13WIP, Araip.14EMX, Araip.14HQ9, Araip.14NBL, Araip.156Q8, Araip.15EF2, Araip.15K52, Araip.160V1, Araip.16H3K, Araip.1897A, Araip.18BBV, Araip.1BW4F,
Araip.1CM43, Araip.1D0VV, Araip.1D73M, Araip.1F19V, Araip.1G2UE, Araip.1G88E, Araip.1IW39, Araip.1IZ9E, Araip.1J771, Araip.1JZ0D, Araip.1K4XV, Araip.1LN4P, Araip.1M4GL, Araip.1N6AD, Araip.1N91A, Araip.1Q1XN, Araip.1QY2V, Araip.1S689, Araip.1S998, Araip.1SE0H, Araip.1SZ7Q, Araip.1TK9C, Araip.1TV32, Araip.1U1PJ, Araip.1U97H,
Araip.1US6C, Araip.1UX13, Araip.1WW89, Araip.1XA3H, Araip.1Z7ZW, Araip.1ZZ8Q, Araip.20CWB, Araip.20XDZ, Araip.21KHT, Araip.21SG0, Araip.21V2Q, Araip.22BPB, Araip.22MP2, Araip.22RE4, Araip.235AB, Araip.23JXT, Araip.23LH0, Araip.2404G, Araip.245TL, Araip.24HPG, Araip.26B5V, Araip.26T6F, Araip.26UZY, Araip.277V7, Araip.27NWE
